# Butanoate metabolism - Terrirhizobium terrae
KEGG pathway asit00650
Organism: Terrirhizobium terrae (Prokaryotes > Bacteria > Alphaproteobacteria > Terrirhizobium)
Projected from a reference pathway through KEGG orthologs, so not all of it need apply to this organism.
Class: Metabolism > Carbohydrate metabolism

[Reactions]
Acetyl-CoA <=> Acetoacetyl-CoA. 2 Acetyl-CoA <=> CoA + Acetoacetyl-CoA (R00238, EC 2.3.1.9). Catalysed by acetyl-CoA C-acetyltransferase: N7E02_02955, N7E02_18590.
Succinate semialdehyde => Succinate. Succinate semialdehyde + NAD+ + H2O <=> Succinate + NADH + H+ (R00713, EC 1.2.1.16). Catalysed by succinate-semialdehyde dehydrogenase / glutarate-semialdehyde dehydrogenase: N7E02_10555.
Succinate semialdehyde => Succinate. Succinate semialdehyde + NADP+ + H2O <=> Succinate + NADPH + H+ (R00714, EC 1.2.1.16, 1.2.1.79). Catalysed by succinate-semialdehyde dehydrogenase / glutarate-semialdehyde dehydrogenase: N7E02_10555.
Succinate <=> Fumarate. Quinone + Succinate <=> Hydroquinone + Fumarate (R02164, EC 1.3.5.1). Catalysed by succinate dehydrogenase flavoprotein subunit: sdhA (N7E02_13035); succinate dehydrogenase iron-sulfur subunit: N7E02_13020; succinate dehydrogenase cytochrome b subunit: sdhC (N7E02_13045); succinate dehydrogenase membrane anchor subunit: sdhD (N7E02_13040).
Pyruvate => (S)-2-Acetolactate. (S)-2-Acetolactate + CO2 <=> 2 Pyruvate (R00226, EC 2.2.1.6). Catalysed by acetolactate synthase I/II/III large subunit: N7E02_10970, N7E02_27740; acetolactate synthase I/III small subunit: ilvN (N7E02_27305).
Diacetyl => (S)-Acetoin. Diacetyl + NADH + H+ <=> (S)-Acetoin + NAD+ (R09078, EC 1.1.1.304). Catalysed by meso-butanediol dehydrogenase / (S,S)-butanediol dehydrogenase / diacetyl reductase: N7E02_07730.
(S)-Acetoin <=> (S,S)-Butane-2,3-diol. (S,S)-Butane-2,3-diol + NAD+ <=> (S)-Acetoin + NADH + H+ (R03707, EC 1.1.1.76). Catalysed by meso-butanediol dehydrogenase / (S,S)-butanediol dehydrogenase / diacetyl reductase: N7E02_07730.
Crotonoyl-CoA <=> (S)-3-Hydroxybutanoyl-CoA. (S)-3-Hydroxybutanoyl-CoA <=> Crotonoyl-CoA + H2O (R03026, EC 4.2.1.17). Catalysed by enoyl-CoA hydratase: N7E02_17655; 3-hydroxyacyl-CoA dehydrogenase / enoyl-CoA hydratase / 3-hydroxybutyryl-CoA epimerase: N7E02_18595.
(S)-3-Hydroxybutanoyl-CoA <=> Acetoacetyl-CoA. (S)-3-Hydroxybutanoyl-CoA + NAD+ <=> Acetoacetyl-CoA + NADH + H+ (R01975, EC 1.1.1.35). Catalysed by 3-hydroxyacyl-CoA dehydrogenase / enoyl-CoA hydratase / 3-hydroxybutyryl-CoA epimerase: N7E02_18595.
(S)-3-Hydroxybutanoyl-CoA <=> Acetoacetyl-CoA. (S)-3-Hydroxybutanoyl-CoA + NADP+ <=> Acetoacetyl-CoA + NADPH + H+ (R01976, EC 1.1.1.157). Catalysed by 3-hydroxybutyryl-CoA dehydrogenase: N7E02_12525.
(S)-3-Hydroxybutanoyl-CoA <=> (R)-3-Hydroxybutanoyl-CoA (R03276, EC 5.1.2.3). Catalysed by 3-hydroxyacyl-CoA dehydrogenase / enoyl-CoA hydratase / 3-hydroxybutyryl-CoA epimerase: N7E02_18595.
Poly-beta-hydroxybutyrate <=> (R)-3-((R)-3-Hydroxybutanoyloxy)butanoate. Poly-beta-hydroxybutyrate + H2O <=> Poly[(R)-3-hydroxybutanoate]x + (R)-3-((R)-3-Hydroxybutanoyloxy)butanoate (R05118, EC 3.1.1.75). Catalysed by poly(3-hydroxybutyrate) depolymerase: phaZ (N7E02_15210).
Succinyl-CoA <=> Succinate. Succinyl-CoA + Acetate <=> Acetyl-CoA + Succinate (R10343, EC 2.8.3.18). Catalysed by succinyl-CoA:acetate CoA-transferase: N7E02_00950.
meso-2,3-Butanediol <=> (R)-Acetoin. meso-2,3-Butanediol + NAD+ <=> (R)-Acetoin + NADH + H+ (R10505, EC 1.1.1.-). Catalysed by meso-butanediol dehydrogenase / (S,S)-butanediol dehydrogenase / diacetyl reductase: N7E02_07730.
